LPS core biosynthesis in Sulfurovum lithotrophicum

Class: Bacterial outer membrane biogenesis. Proteins placed by automatic annotation (unreviewed entries).

Member: lipid IVA 3-deoxy-D-manno-octulosonic acid transferase (EC 2.4.99.12). Genes: YH65_09355 (A0A7U4RR85)
  lipid IVA (E. coli) + CMP-3-deoxy-beta-D-manno-octulosonate = alpha-Kdo-(2->6)-lipid IVA (E. coli) + CMP + H(+) [RHEA:28066]
